Glycosphingolipid biosynthesis - ganglio series - Trichomycterus rosablanca
KEGG pathway trn00604
Organism: Trichomycterus rosablanca (Eukaryotes > Animals > Fishes > Siluriformes)
The steps and any description are KEGG's general ones. This genome's genes are matched to them by orthology.
Class: Metabolism > Glycan biosynthesis and metabolism

[Glycosphingolipid biosynthesis, ganglio series, LacCer => GT3 (module M00069, complete in this genome)]
1. Lactosylceramide => GM3. CMP-N-acetylneuraminate + Lactosylceramide <=> CMP + GM3 (R05937, EC 2.4.3.9). Catalysed by lactosylceramide alpha-2,3-sialyltransferase (sialyltransferase 9): st3gal5 (134318932).
2. GM3 => GD3. CMP-N-acetylneuraminate + GM3 <=> CMP + GD3 (R05940, EC 2.4.3.8). Catalysed by alpha-N-acetylneuraminate alpha-2,8-sialyltransferase (sialyltransferase 8A): st8sia1 (134324994).
3. GD3 => GT3. CMP-N-acetylneuraminate + GD3 <=> CMP + GT3 (R05947, EC 2.4.3.8). Catalysed by alpha-N-acetyl-neuraminate alpha-2,8-sialyltransferase (sialyltransferase 8E): st8sia5 (134330769); alpha-N-acetylneuraminate alpha-2,8-sialyltransferase (sialyltransferase 8A): st8sia1.

[Further reactions]
  Lactosylceramide => GA2. UDP-N-acetyl-D-galactosamine + Lactosylceramide <=> UDP + GA2 (R05938, EC 2.4.1.92). Catalysed by (N-Acetylneuraminyl)-galactosylglucosylceramide N-acetylgalactosaminyltransferase: b4galnt1b (134316624), b4galnt1a (134333845).
  GA2 => Asialo-GM1. UDP-D-galactose + GA2 <=> UDP + Asialo-GM1 (R05956, EC 2.4.1.62). Catalysed by ganglioside galactosyltransferase: b3galt4 (134317811).
  Asialo-GM1 => GM1b. CMP-N-acetylneuraminate + Asialo-GM1 <=> CMP + GM1b (R05957, EC 2.4.3.2). Catalysed by beta-galactoside alpha-2,3-sialyltransferase (sialyltransferase 4A): 134302679; beta-galactoside alpha-2,3-sialyltransferase (sialyltransferase 4B): st3gal2 (134323239).
  GM1b => GD1c. CMP-N-acetylneuraminate + GM1b <=> CMP + GD1c (R05958). Catalysed by alpha-N-acetyl-neuraminate alpha-2,8-sialyltransferase (sialyltransferase 8E): st8sia5.
  GM1b => GD1a. CMP-N-acetylneuraminate + GM1b <=> CMP + GD1a (R05959, EC 2.4.3.7). Catalysed by N-acetylgalactosaminide alpha-2,6-sialyltransferase (sialyltransferase 7C): st6galnac3 (134311325); N-acetylgalactosaminide alpha-2,6-sialyltransferase (sialyltransferase 7D): st6galnac4 (134330839); N-acetylgalactosaminide alpha-2,6-sialyltransferase (sialyltransferase 7E): st6galnac5a (134311324); N-acetylgalactosaminide alpha-2,6-sialyltransferase (sialyltransferase 7F): st6galnac6 (134330239).
  GM3 => GM2. UDP-N-acetyl-D-galactosamine + GM3 <=> UDP + GM2 (R05939, EC 2.4.1.92). Catalysed by (N-Acetylneuraminyl)-galactosylglucosylceramide N-acetylgalactosaminyltransferase: b4galnt1b, b4galnt1a.
  GM2 => GM1. UDP-D-galactose + GM2 <=> UDP + GM1 (R05941, EC 2.4.1.62). Catalysed by ganglioside galactosyltransferase: b3galt4.
  GM1 => GD1a. CMP-N-acetylneuraminate + GM1 <=> CMP + GD1a (R05942, EC 2.4.3.2). Catalysed by beta-galactoside alpha-2,3-sialyltransferase (sialyltransferase 4A): 134302679; beta-galactoside alpha-2,3-sialyltransferase (sialyltransferase 4B): st3gal2.
  GD1a => GT1a. CMP-N-acetylneuraminate + GD1a <=> CMP + GT1a (R05943, EC 2.4.3.-). Catalysed by alpha-N-acetyl-neuraminate alpha-2,8-sialyltransferase (sialyltransferase 8E): st8sia5.
  GD1a => GT1aalpha. CMP-N-acetylneuraminate + GD1a <=> CMP + GT1aalpha (R05945). Catalysed by N-acetylgalactosaminide alpha-2,6-sialyltransferase (sialyltransferase 7F): st6galnac6.
  GM1 => GM2. GM1 + H2O <=> GM2 + D-Galactose (R06010, EC 3.2.1.23). Catalysed by beta-galactosidase: glb1 (134326342).
  GM2 => GM3. GM2 + H2O <=> GM3 + N-Acetyl-D-galactosamine (R06004, EC 3.2.1.52). Catalysed by hexosaminidase: hexb (134303063), hexa (134320562).
  GD3 => GD2. UDP-N-acetyl-D-galactosamine + GD3 <=> UDP + GD2 (R05946, EC 2.4.1.92). Catalysed by (N-Acetylneuraminyl)-galactosylglucosylceramide N-acetylgalactosaminyltransferase: b4galnt1b, b4galnt1a.
  GD2 => GD1b. UDP-D-galactose + GD2 <=> UDP + GD1b (R05948, EC 2.4.1.62). Catalysed by ganglioside galactosyltransferase: b3galt4.
  GD1b => GT1b. CMP-N-acetylneuraminate + GD1b <=> CMP + GT1b (R05949, EC 2.4.3.2). Catalysed by beta-galactoside alpha-2,3-sialyltransferase (sialyltransferase 4A): 134302679; beta-galactoside alpha-2,3-sialyltransferase (sialyltransferase 4B): st3gal2.
  GT1b => GQ1b. CMP-N-acetylneuraminate + GT1b <=> CMP + GQ1b (R05950, EC 2.4.99.-). Catalysed by alpha-N-acetyl-neuraminate alpha-2,8-sialyltransferase (sialyltransferase 8E): st8sia5.
  GT1b => GQ1balpha. CMP-N-acetylneuraminate + GT1b <=> CMP + GQ1balpha (R05951). Catalysed by N-acetylgalactosaminide alpha-2,6-sialyltransferase (sialyltransferase 7F): st6galnac6.
  GT3 => GT2. UDP-N-acetyl-D-galactosamine + GT3 <=> UDP + GT2 (R05952, EC 2.4.1.92). Catalysed by (N-Acetylneuraminyl)-galactosylglucosylceramide N-acetylgalactosaminyltransferase: b4galnt1b, b4galnt1a.
  GT2 => GT1c. UDP-D-galactose + GT2 <=> UDP + GT1c (R05953, EC 2.4.1.62). Catalysed by ganglioside galactosyltransferase: b3galt4.

[Other genes on the map]
  slc33a1 (134322896): MFS transporter, PAT family, solute carrier family 33 (acetyl-CoA transportor), member 1 [K03372; EC 2.3.1.-]

[Modules complete in this genome]
  Glycosphingolipid biosynthesis, ganglio series, LacCer => GT3 (M00069)
